D-Amino acid metabolism - Corynebacterium macginleyi
KEGG pathway cmf00470
Organism: Corynebacterium macginleyi (Prokaryotes > Bacteria > Actinomycetota > Corynebacterium)
The steps and any description are KEGG's general ones. This genome's genes are matched to them by orthology.
Class: Metabolism > Metabolism of other amino acids

## Reactions
  L-Alanine <=> D-Alanine (R00401, EC 5.1.1.1). Catalysed by alanine racemase: GWO64_002475.
  D-Alanine => D-Alanyl-D-alanine. ATP + 2 D-Alanine <=> ADP + Orthophosphate + D-Alanyl-D-alanine (R01150, EC 6.3.2.4). Catalysed by D-alanine-D-alanine ligase: GWO64_006810.
  D-Glutamine => D-Glutamate. D-Glutamine + H2O <=> D-Glutamate + Ammonia (R01579, EC 3.5.1.2). Catalysed by glutaminase: GWO64_002890; phosphoribosylformylglycinamidine synthase subunit PurQ / glutaminase: purQ (GWO64_010255).
  D-Glutamate => UDP-N-acetylmuramoyl-L-alanyl-D-glutamate. ATP + UDP-N-acetylmuramoyl-L-alanine + D-Glutamate <=> ADP + Orthophosphate + UDP-N-acetylmuramoyl-L-alanyl-D-glutamate (R02783, EC 6.3.2.9). Catalysed by UDP-N-acetylmuramoylalanine--D-glutamate ligase: GWO64_004265.
  L-Glutamate <=> D-Glutamate (R00260, EC 5.1.1.3). Catalysed by glutamate racemase: GWO64_002790.
  LL-2,6-Diaminoheptanedioate <=> meso-2,6-Diaminoheptanedioate (R02735, EC 5.1.1.7). Catalysed by diaminopimelate epimerase: GWO64_005090.
  meso-2,6-Diaminoheptanedioate => L-Lysine. meso-2,6-Diaminoheptanedioate <=> L-Lysine + CO2 (R00451, EC 4.1.1.20). Catalysed by diaminopimelate decarboxylase: lysA (GWO64_007345).
